# Pantothenate and CoA biosynthesis - Borrelia venezuelensis
KEGG pathway bvw00770
Organism: Borrelia venezuelensis (Prokaryotes > Bacteria > Spirochaetota > Borrelia)
Derived from the reference map by orthology, which does not show that the pathway is active here.
Class: Metabolism > Metabolism of cofactors and vitamins

Coenzyme A biosynthesis, pantothenate => CoA (module M00120, complete in this genome)
1) Pantothenate => D-4'-Phosphopantothenate. ATP + Pantothenate <=> ADP + D-4'-Phosphopantothenate (R03018, EC 2.7.1.33). Catalysed by type III pantothenate kinase: bvRMA01_000524.
2) D-4'-Phosphopantothenate => (R)-4'-Phosphopantothenoyl-L-cysteine. CTP + D-4'-Phosphopantothenate + L-Cysteine <=> CMP + Diphosphate + (R)-4'-Phosphopantothenoyl-L-cysteine (R04231, EC 6.3.2.5). Catalysed by phosphopantothenoylcysteine decarboxylase / phosphopantothenate---cysteine ligase: coaBC (bvRMA01_000825).
3) (R)-4'-Phosphopantothenoyl-L-cysteine => Pantetheine 4'-phosphate. (R)-4'-Phosphopantothenoyl-L-cysteine <=> Pantetheine 4'-phosphate + CO2 (R03269, EC 4.1.1.36). Catalysed by phosphopantothenoylcysteine decarboxylase / phosphopantothenate---cysteine ligase: coaBC.
4) Pantetheine 4'-phosphate <=> Dephospho-CoA. ATP + Pantetheine 4'-phosphate <=> Diphosphate + Dephospho-CoA (R03035, EC 2.7.7.3). Catalysed by pantetheine-phosphate adenylyltransferase: coaD (bvRMA01_000707).
5) Dephospho-CoA => CoA. ATP + Dephospho-CoA <=> ADP + CoA (R00130, EC 2.7.1.24). Catalysed by dephospho-CoA kinase: bvRMA01_000547.

Further reactions
  CoA + Apo-[acyl-carrier protein] => Acyl-carrier protein + Adenosine 3',5'-bisphosphate. CoA + Apo-[acyl-carrier protein] <=> Adenosine 3',5'-bisphosphate + Acyl-carrier protein (R01625, EC 2.7.8.7). Catalysed by holo-[acyl-carrier protein] synthase: acpS (bvRMA01_000010).
  Pantetheine => Pantetheine 4'-phosphate. ATP + Pantetheine <=> ADP + Pantetheine 4'-phosphate (R02971, EC 2.7.1.33). Catalysed by type III pantothenate kinase: bvRMA01_000524.
  N-((R)-Pantothenoyl)-L-cysteine => (R)-4'-Phosphopantothenoyl-L-cysteine. ATP + N-((R)-Pantothenoyl)-L-cysteine <=> ADP + (R)-4'-Phosphopantothenoyl-L-cysteine (R04391, EC 2.7.1.33). Catalysed by type III pantothenate kinase: bvRMA01_000524.

Modules complete in this genome
  Coenzyme A biosynthesis, pantothenate => CoA (M00120)
